A KEGG organism pathway
Organism: Spiribacter curvatus (Prokaryotes > Bacteria > other Gammaproteobacteria > Spiribacter)
Derived from the reference map by orthology, which does not show that the pathway is active here.

## Reactions
- UDP-glucose <=> UDP-glucuronate. UDP-glucose + H2O + 2 NAD+ <=> UDP-glucuronate + 2 NADH + 2 H+ (R00286, EC 1.1.1.22). Catalysed by UDPglucose 6-dehydrogenase: SPICUR_08115.
- D-Glucose 1-phosphate => UDP-glucose. UTP + D-Glucose 1-phosphate <=> Diphosphate + UDP-glucose (R00289, EC 2.7.7.9). Catalysed by UTP--glucose-1-phosphate uridylyltransferase: SPICUR_03540.
- 3-Dehydro-L-gulonate => 3-Dehydro-L-gulonate 6-phosphate. 3-Dehydro-L-gulonate + ATP <=> 3-Dehydro-L-gulonate 6-phosphate + ADP (R07127, EC 2.7.1.53). Catalysed by L-xylulokinase: SPICUR_04365.
- L-Xylulose <=> L-Xylulose 5-phosphate. ATP + L-Xylulose <=> ADP + L-Xylulose 5-phosphate (R01901, EC 2.7.1.53). Catalysed by L-xylulokinase: SPICUR_04365.
- 2,5-Dioxopentanoate => 2-Oxoglutarate. 2,5-Dioxopentanoate + NADP+ + H2O <=> 2-Oxoglutarate + NADPH + H+ (R00264, EC 1.2.1.26). Catalysed by 2,5-dioxopentanoate dehydrogenase: SPICUR_00990.
- 2,5-Dioxopentanoate => 2-Oxoglutarate. 2,5-Dioxopentanoate + NAD+ + H2O <=> 2-Oxoglutarate + NADH + H+ (R11768, EC 1.2.1.-). Catalysed by alpha-ketoglutaric semialdehyde dehydrogenase: SPICUR_00835.
- D-Ribulose 5-phosphate <=> D-Xylulose 5-phosphate (R01529, EC 5.1.3.1). Catalysed by ribulose-phosphate 3-epimerase: SPICUR_01830.

The pathway described above: Pentose and glucuronate interconversions - Spiribacter curvatus
KEGG pathway spiu00040
Class: Metabolism > Carbohydrate metabolism
